A KEGG organism pathway
Organism: Thermanaerovibrio acidaminovorans (Prokaryotes > Bacteria > Synergistota > Thermanaerovibrio)
The steps and any description are KEGG's general ones. This genome's genes are matched to them by orthology.

Reaction sequence 1 (genes listed for only part of it)
1) GTP => Formamidopyrimidine nucleoside triphosphate. GTP + H2O <=> Formamidopyrimidine nucleoside triphosphate (R00428, EC 3.5.4.16). Catalysed by GTP cyclohydrolase IB: Taci_1269.
2) Formamidopyrimidine nucleoside triphosphate => 2,5-Diaminopyrimidine nucleoside triphosphate. Formamidopyrimidine nucleoside triphosphate + H2O <=> 2,5-Diaminopyrimidine nucleoside triphosphate + Formate (R05046, EC 3.5.4.16). Catalysed by GTP cyclohydrolase IB: Taci_1269.
3) 2,5-Diaminopyrimidine nucleoside triphosphate <=> 2,5-Diamino-6-(5'-triphosphoryl-3',4'-trihydroxy-2'-oxopentyl)-amino-4-oxopyrimidine (R05048, EC 3.5.4.16). Catalysed by GTP cyclohydrolase IB: Taci_1269.
4) 2,5-Diamino-6-(5'-triphosphoryl-3',4'-trihydroxy-2'-oxopentyl)-amino-4-oxopyrimidine => 7,8-Dihydroneopterin 3'-triphosphate. 7,8-Dihydroneopterin 3'-triphosphate + H2O <=> 2,5-Diamino-6-(5'-triphosphoryl-3',4'-trihydroxy-2'-oxopentyl)-amino-4-oxopyrimidine (R04639, EC 3.5.4.16). Catalysed by GTP cyclohydrolase IB: Taci_1269.
5) 7,8-Dihydroneopterin 3'-triphosphate => Dihydroneopterin phosphate. Reaction R04638. No gene is listed for this step.
6) Dihydroneopterin phosphate => 7,8-Dihydroneopterin. Reaction R04621. No gene is listed for this step.
* Alternative to steps 5-6: 7,8-Dihydroneopterin 3'-triphosphate => 7,8-Dihydroneopterin. 7,8-Dihydroneopterin 3'-triphosphate + 3 H2O <=> 7,8-Dihydroneopterin + 3 Orthophosphate (R04620, EC 3.1.3.1). Catalysed by alkaline phosphatase: Taci_0198.
7) 7,8-Dihydroneopterin => 6-(Hydroxymethyl)-7,8-dihydropterin. 7,8-Dihydroneopterin <=> Glycolaldehyde + 6-(Hydroxymethyl)-7,8-dihydropterin (R03504, EC 4.1.2.25). Catalysed by 7,8-dihydroneopterin aldolase/epimerase/oxygenase: Taci_0793.
8) 6-(Hydroxymethyl)-7,8-dihydropterin => 6-Hydroxymethyl-7,8-dihydropterin diphosphate. ATP + 6-(Hydroxymethyl)-7,8-dihydropterin <=> AMP + 6-Hydroxymethyl-7,8-dihydropterin diphosphate (R03503, EC 2.7.6.3). Catalysed by 2-amino-4-hydroxy-6-hydroxymethyldihydropteridine diphosphokinase: Taci_0618.
9) From the product of step 7: 6-(Hydroxymethyl)-7,8-dihydropterin => Dihydropteroate. 6-(Hydroxymethyl)-7,8-dihydropterin + 4-Aminobenzoate <=> Dihydropteroate + H2O (R03066, EC 2.5.1.15). Catalysed by dihydropteroate synthase: Taci_0619.
10) From the product of step 8: 6-Hydroxymethyl-7,8-dihydropterin diphosphate => Dihydropteroate. 6-Hydroxymethyl-7,8-dihydropterin diphosphate + 4-Aminobenzoate <=> Diphosphate + Dihydropteroate (R03067, EC 2.5.1.15). Catalysed by dihydropteroate synthase: Taci_0619.
11) Dihydropteroate => Dihydrofolate. ATP + Dihydropteroate + L-Glutamate <=> ADP + Orthophosphate + Dihydrofolate (R02237, EC 6.3.2.12, 6.3.2.17). Catalysed by dihydrofolate synthase / folylpolyglutamate synthase: Taci_0949.
12) Dihydrofolate <=> Tetrahydrofolate. Reaction R00936 or R00939. No gene is listed for this step.

Further reactions
* GTP => 2,5-Diamino-6-(5-phospho-D-ribosylamino)pyrimidin-4(3H)-one. GTP + 4 H2O <=> Formate + 2,5-Diamino-6-(5-phospho-D-ribosylamino)pyrimidin-4(3H)-one + 2 Orthophosphate (R00425, EC 3.5.4.25). Catalysed by 3,4-dihydroxy 2-butanone 4-phosphate synthase / GTP cyclohydrolase II: Taci_1008.
* 7,8-Dihydroneopterin 3'-triphosphate => 6-Carboxy-5,6,7,8-tetrahydropterin. 7,8-Dihydroneopterin 3'-triphosphate + H2O <=> 6-Carboxy-5,6,7,8-tetrahydropterin + Acetaldehyde + Triphosphate (R09959, EC 4.1.2.50). Catalysed by 6-pyruvoyltetrahydropterin/6-carboxytetrahydropterin synthase: Taci_1270.
* 7,8-Dihydroneopterin 3'-triphosphate => 6-Pyruvoyltetrahydropterin. 7,8-Dihydroneopterin 3'-triphosphate <=> 6-Pyruvoyltetrahydropterin + Triphosphate (R04286, EC 4.2.3.12). Catalysed by 6-pyruvoyltetrahydropterin/6-carboxytetrahydropterin synthase: Taci_1270.
* GTP => (8S)-3',8-Cyclo-7,8-dihydroguanosine 5'-triphosphate. GTP + S-Adenosyl-L-methionine + Reduced acceptor <=> (8S)-3',8-Cyclo-7,8-dihydroguanosine 5'-triphosphate + 5'-Deoxyadenosine + L-Methionine + Acceptor (R09394, EC 4.1.99.22). Catalysed by GTP 3',8-cyclase: Taci_0882.
* (8S)-3',8-Cyclo-7,8-dihydroguanosine 5'-triphosphate => Precursor Z. (8S)-3',8-Cyclo-7,8-dihydroguanosine 5'-triphosphate + H2O <=> Precursor Z + Diphosphate (R11372, EC 4.6.1.17). Catalysed by cyclic pyranopterin monophosphate synthase: Taci_0883.
* 7,8-Dihydroneopterin => 7,8-Dihydroxanthopterin. 7,8-Dihydroneopterin + Oxygen <=> 7,8-Dihydroxanthopterin + Formate + Glycolaldehyde (R11037, EC 1.13.11.81). Catalysed by 7,8-dihydroneopterin aldolase/epimerase/oxygenase: Taci_0793.
* 7,8-Dihydroneopterin <=> 7,8-Dihydromonapterin (R11073, EC 5.1.99.8). Catalysed by 7,8-dihydroneopterin aldolase/epimerase/oxygenase: Taci_0793.
* Tetrahydrofolate <=> THF-L-glutamate. ATP + Tetrahydrofolate + L-Glutamate <=> ADP + Orthophosphate + THF-L-glutamate (R00942, EC 6.3.2.17). Catalysed by dihydrofolate synthase / folylpolyglutamate synthase: Taci_0949.
* THF-polyglutamate <=> THF-polyglutamate. ATP + THF-polyglutamate(n) + L-Glutamate <=> ADP + Orthophosphate + THF-polyglutamate(n+1) (R04241, EC 6.3.2.17). Catalysed by dihydrofolate synthase / folylpolyglutamate synthase: Taci_0949.

The pathway described above: Folate biosynthesis - Thermanaerovibrio acidaminovorans
KEGG pathway tai00790
Class: Metabolism > Metabolism of cofactors and vitamins
